D-gluconate degradation in Candidozyma duobushaemuli

Class: Carbohydrate acid metabolism. Proteins placed by automatic annotation (unreviewed entries).

Member: gluconokinase (EC 2.7.1.12). Genes: CXQ87_001988 (A0A2V1A710)
  D-gluconate + ATP = 6-phospho-D-gluconate + ADP + H(+) [RHEA:19433]
